Organism: Streptomonospora alba. Proteins placed by automatic annotation (unreviewed entries).

Sub-pathway: N-formimidoyl-L-glutamate from L-histidine
Step 1 of 3: histidine ammonia-lyase (EC 4.3.1.3). Genes: LP52_07255 (A0A0C2JRI9)
  L-histidine = trans-urocanate + NH4(+) [RHEA:21232]
Step 2 of 3: urocanate hydratase (EC 4.2.1.49). Genes: hutU (LP52_07260, A0A0C2G828)
  4-imidazolone-5-propanoate = trans-urocanate + H2O [RHEA:13101]
Step 3 of 3: imidazolonepropionase (EC 3.5.2.7). Genes: hutI (LP52_07275, A0A0C2JDK7)
  4-imidazolone-5-propanoate + H2O = N-formimidoyl-L-glutamate [RHEA:23660]

Pathway: L-histidine degradation into L-glutamate (amino-acid degradation) in Streptomonospora alba.
